Regulon: Araha.14369s0001 targets
Species: Arabidopsis halleri
Database: PlantRegMap
Method: promoter scan with the factor's binding motif, no further support

Genes with the motif in their promoter (263):
Araha.0173s0006, Araha.0293s0001, Araha.0368s0013, Araha.0374s0005, Araha.0386s0002, Araha.0408s0005, Araha.0420s0003, Araha.0425s0016, Araha.0490s0003, Araha.0503s0005, Araha.0569s0004, Araha.0632s0013, Araha.0632s0031, Araha.0746s0007, Araha.0764s0010, Araha.0881s0011, Araha.0937s0004, Araha.10071s0001, Araha.10136s0005, Araha.10230s0008, Araha.10246s0004, Araha.10415s0003, Araha.1062s0004, Araha.10683s0005, Araha.11010s0007,
Araha.11355s0002, Araha.1138s0005, Araha.1138s0006, Araha.1159s0009, Araha.11713s0001, Araha.11756s0236, Araha.11756s0359, Araha.12075s0002, Araha.12289s0003, Araha.1252s0017, Araha.12544s0005, Araha.12686s0001, Araha.12691s0004, Araha.12732s0016, Araha.1276s0002, Araha.12834s0002, Araha.12834s0003, Araha.12970s0004, Araha.1304s0009, Araha.1304s0010, Araha.13184s0003, Araha.13488s0001, Araha.1389s0001, Araha.13920s0015, Araha.13948s0003,
Araha.1407s0025, Araha.1407s0032, Araha.1407s0035, Araha.1407s0036, Araha.14169s0008, Araha.14221s0001, Araha.14227s0011, Araha.1435s0006, Araha.14376s0008, Araha.14380s0001, Araha.14871s0002, Araha.14911s0003, Araha.15034s0001, Araha.1503s0014, Araha.15091s0004, Araha.15395s0001, Araha.15624s0009, Araha.15627s0016, Araha.15784s0001, Araha.15891s0003, Araha.1615s0003, Araha.1635s0008, Araha.16445s0005, Araha.1654s0002, Araha.16626s0001,
Araha.16776s0002, Araha.17006s0011, Araha.1740s0001, Araha.17461s0010, Araha.17470s0003, Araha.17470s0004, Araha.17785s0001, Araha.18319s0003, Araha.18361s0001, Araha.18435s0001, Araha.18845s0001, Araha.1906s0002, Araha.1906s0011, Araha.1918s0012, Araha.1918s0013, Araha.1947s0007, Araha.19506s0001, Araha.2017s0005, Araha.20533s0001, Araha.20565s0005, Araha.21010s0012, Araha.21581s0002, Araha.2163s0006, Araha.21828s0001, Araha.21908s0003,
Araha.21908s0006, Araha.2193s0003, Araha.22085s0005, Araha.2224s0002, Araha.22789s0001, Araha.22879s0001, Araha.2296s0008, Araha.2296s0014, Araha.23024s0001, Araha.23532s0001, Araha.23607s0002, Araha.23607s0003, Araha.24071s0004, Araha.24071s0005, Araha.24127s0001, Araha.2449s0002, Araha.2471s0013, Araha.2471s0015, Araha.24789s0008, Araha.24867s0012, Araha.2490s0016, Araha.2490s0017, Araha.2504s0013, Araha.25676s0014, Araha.2597s0018,
Araha.2611s0005, Araha.26183s0001, Araha.26987s0004, Araha.27186s0001, Araha.27544s0006, Araha.2756s0003, Araha.27578s0001, Araha.2763s0001, Araha.27996s0004, Araha.27996s0005, Araha.2817s0002, Araha.2822s0003, Araha.28706s0003, Araha.28819s0002, Araha.29128s0004, Araha.29128s0005, Araha.29206s0001, Araha.29780s0001, Araha.30022s0002, Araha.30022s0003, Araha.3034s0028, Araha.30351s0004, Araha.30457s0001, Araha.30517s0001, Araha.30813s0001,
Araha.30867s0004, Araha.3091s0002, Araha.3105s0004, Araha.3105s0047, Araha.31973s0002, Araha.3199s0021, Araha.3226s0002, Araha.3271s0005, Araha.3362s0028, Araha.3362s0032, Araha.3425s0002, Araha.34499s0001, Araha.3451s0014, Araha.34620s0001, Araha.3515s0001, Araha.3596s0005, Araha.36079s0001, Araha.36101s0002, Araha.3612s0001, Araha.36352s0004, Araha.36593s0002, Araha.36759s0001, Araha.37005s0001, Araha.37102s0001, Araha.37122s0001,
Araha.37254s0001, Araha.3727s0002, Araha.37462s0002, Araha.38299s0002, Araha.3842s0004, Araha.38516s0001, Araha.39191s0001, Araha.39649s0001, Araha.4041s0001, Araha.40563s0001, Araha.40655s0001, Araha.41031s0001, Araha.4168s0013, Araha.41697s0001, Araha.42325s0002, Araha.4235s0003, Araha.4249s0002, Araha.4249s0018, Araha.4260s0002, Araha.4285s0006, Araha.43003s0003, Araha.43842s0001, Araha.43982s0002, Araha.4425s0008, Araha.4425s0028,
Araha.4508s0001, Araha.4531s0020, Araha.4538s0001, Araha.4706s0028, Araha.4747s0016, Araha.47829s0001, Araha.4802s0004, Araha.4830s0002, Araha.4866s0001, Araha.4890s0004, Araha.5002s0003, Araha.5007s0006, Araha.5007s0007, Araha.5052s0006, Araha.50740s0001, Araha.50900s0001, Araha.51484s0001, Araha.53526s0001, Araha.55507s0002, Araha.5556s0002, Araha.5597s0010, Araha.5635s0005, Araha.56668s0002, Araha.5785s0005, Araha.6040s0005,
Araha.6061s0004, Araha.6174s0028, Araha.6410s0001, Araha.6581s0002, Araha.66529s0001, Araha.6655s0001, Araha.66827s0001, Araha.67126s0002, Araha.6729s0005, Araha.6793s0005, Araha.67978s0002, Araha.67978s0003, Araha.6824s0007, Araha.6837s0002, Araha.72070s0001, Araha.7223s0007, Araha.7395s0007, Araha.7517s0009, Araha.7614s0002, Araha.7683s0002, Araha.7837s0004, Araha.7837s0008, Araha.7876s0001, Araha.8200s0005, Araha.8413s0004,
Araha.8488s0008, Araha.8490s0005, Araha.8608s0002, Araha.8689s0009, Araha.8789s0001, Araha.8830s0005, Araha.9006s0002, Araha.9059s0006, Araha.9346s0001, Araha.9474s0006, Araha.9614s0006, Araha.9823s0001, Araha.9875s0001
